Pyrimidine catabolism in Lactobacillus mali KCTC 3596 DSM 20444
Subsystem of AGORA2 Lactobacillus mali KCTC 3596 DSM 20444, a genome-scale metabolic model of Lactobacillus mali KCTC 3596 DSM 20444, version 2.01. It holds 3 reactions and 3 genes.
Reactions are grouped by the subsystem they have in other AGORA2 strains.

1. DCMP Deaminase (DCMPDA), EC 3.5.4.12
   dCMP + H2O + H+ <-> dUMP + Ammonium  (cytoplasm)
   Genes: FD00_RS03350

2. DUTP Diphosphatase (DUTPDP), EC 3.6.1.-, 3.6.1.23, 3.6.1.9
   dUTP + H2O -> dUMP + H+ + Diphosphate  (cytoplasm)
   Genes: FD00_RS06140

3. Pyrimidine-Nucleoside Phosphorylase (Uracil) (PYNP2r), EC 2.4.2.2, 2.4.2.3
   phosphate + Uridine <-> alpha-D-Ribose 1-phosphate + uracil  (cytoplasm)
   Genes: FD00_RS07110